L-histidine biosynthesis in Eubacterium aggregans

Class: Amino-acid biosynthesis. Proteins placed by automatic annotation (unreviewed entries).

Sub-pathway: L-histidine from 5-phospho-alpha-D-ribose 1-diphosphate
Step 1 of 9: ATP phosphoribosyltransferase (EC 2.4.2.17). Genes: hisG (SAMN04515656_11846, A0A1H4CX20)
  1-(5-phospho-beta-D-ribosyl)-ATP + diphosphate = 5-phospho-alpha-D-ribose 1-diphosphate + ATP [RHEA:18473]
Step 3 of 9: phosphoribosyl-AMP cyclohydrolase (EC 3.5.4.19); phosphoribosyl-ATP diphosphatase (EC 3.6.1.31). Genes: hisI (SAMN04515656_11853, A0A1H4CX27)
  1-(5-phospho-beta-D-ribosyl)-5'-AMP + H2O = 1-(5-phospho-beta-D-ribosyl)-5-[(5-phospho-beta-D-ribosylamino)methylideneamino]imidazole-4-carboxamide [RHEA:20049]
  1-(5-phospho-beta-D-ribosyl)-ATP + H2O = 1-(5-phospho-beta-D-ribosyl)-5'-AMP + diphosphate + H(+) [RHEA:22828]
Step 4 of 9: 1-(5-phosphoribosyl)-5-[(5-phosphoribosylamino)methylideneamino]imidazole-4-carboxamide isomerase (EC 5.3.1.16). Genes: hisA (SAMN04515656_11851, A0A1H4CWY9)
  1-(5-phospho-beta-D-ribosyl)-5-[(5-phospho-beta-D-ribosylamino)methylideneamino]imidazole-4-carboxamide = 5-[(5-phospho-1-deoxy-D-ribulos-1-ylimino)methylamino]-1-(5-phospho-beta-D-ribosyl)imidazole-4-carboxamide [RHEA:15469]
Step 5 of 9: imidazole glycerol-phosphate synthase (EC 4.3.2.10). Genes: hisF (SAMN04515656_11852, A0A1H4CXM1)
  5-[(5-phospho-1-deoxy-D-ribulos-1-ylimino)methylamino]-1-(5-phospho-beta-D-ribosyl)imidazole-4-carboxamide + L-glutamine = D-erythro-1-(imidazol-4-yl)glycerol 3-phosphate + 5-amino-1-(5-phospho-beta-D-ribosyl)imidazole-4-carboxamide + L-glutamate + H(+) [RHEA:24793]
Step 5 of 9: imidazole glycerol-phosphate synthase (EC 4.3.2.10); glutaminase (EC 3.5.1.2). Genes: hisH (SAMN04515656_11850, A0A1H4CWW5)
  5-[(5-phospho-1-deoxy-D-ribulos-1-ylimino)methylamino]-1-(5-phospho-beta-D-ribosyl)imidazole-4-carboxamide + L-glutamine = D-erythro-1-(imidazol-4-yl)glycerol 3-phosphate + 5-amino-1-(5-phospho-beta-D-ribosyl)imidazole-4-carboxamide + L-glutamate + H(+) [RHEA:24793]
  L-glutamine + H2O = L-glutamate + NH4(+) [RHEA:15889]
Step 6 of 9: imidazoleglycerol-phosphate dehydratase (EC 4.2.1.19). Genes: hisB (SAMN04515656_11849, A0A1H4CX44)
  D-erythro-1-(imidazol-4-yl)glycerol 3-phosphate = 3-(imidazol-4-yl)-2-oxopropyl phosphate + H2O [RHEA:11040]
Step 7 of 9: histidinol-phosphate transaminase (EC 2.6.1.9). Genes: hisC (SAMN04515656_11848, A0A1H4CXF2)
  L-histidinol phosphate + 2-oxoglutarate = 3-(imidazol-4-yl)-2-oxopropyl phosphate + L-glutamate [RHEA:23744]
Step 8 of 9: histidinol-phosphatase (EC 3.1.3.15). Genes: SAMN04515656_106124 (A0A1H3ZU54), SAMN04515656_1229 (A0A1H4DAM0)
  L-histidinol phosphate + H2O = L-histidinol + phosphate [RHEA:14465]
Step 9 of 9: histidinol dehydrogenase (EC 1.1.1.23). Genes: hisD (SAMN04515656_11847, A0A1H4CWZ3)
  L-histidinol + 2 NAD(+) + H2O = L-histidine + 2 NADH + 3 H(+) [RHEA:20641]

Not placed at a step:
Other members. Genes: hisZ (SAMN04515656_11845, A0A1H4CWM3)
